# Multi-process regulation > circadian clock system > core oscillator protein (LHY/CCA1)

Organism: Beta vulgaris subsp. vulgaris
Source: MapMan bin assignment (MapMan store resource 534)

Genes assigned to this bin (1):
- bv1_001980_txmr

Identifier: 27.1.1
Parent bin: Multi-process regulation > circadian clock system
